Glyoxylate cycle in Rubellimicrobium mesophilum DSM 19309

Class: Carbohydrate metabolism. Proteins placed by automatic annotation (unreviewed entries).

Sub-pathway: (S)-malate from isocitrate
Step 2 of 2: malate synthase (EC 2.3.3.9). Genes: glcB (Rumeso_01255, A0A017HSM6)
  glyoxylate + acetyl-CoA + H2O = (S)-malate + CoA + H(+) [RHEA:18181]
